MapMan bin: Nucleotide metabolism > deoxynucleotides > biosynthesis > ribonucleoside-diphosphate reductase heterodimer > small subunit *(RNR2)
Species: Solanum tuberosum
Database: MapMan bin assignment (Mercator4 v7, UniTato)
Identifier: 6.3.1.1.2
Parent bin: Nucleotide metabolism > deoxynucleotides > biosynthesis > ribonucleoside-diphosphate reductase heterodimer

Genes assigned to this bin (2):
- Soltu.DM.02G034230
- Soltu.DM.01G023860
